Non-alcoholic fatty liver disease - Delphinus delphis (saddleback dolphin)
KEGG pathway ddp04932
Organism: Delphinus delphis (saddleback dolphin) (Eukaryotes > Animals > Mammals > Artiodactyla)
The steps and any description are KEGG's general ones. This genome's genes are matched to them by orthology.
Class: Human Diseases > Endocrine and metabolic disease

Interactions and regulation (reference wiring, genes placed by orthology)
  Key: -> activation, -| inhibition, => induced expression, =| repressed expression, --- binding, -+- dissociation, ..> indirect effect, -/- lost interaction, ... state change.
  TNF -> TNFRSF1A
  TNFRSF1A -> NFKB1/RELA (indirect effect)
  NFKB1/RELA => IL6
  IL6 -> IL6R
  IL6R => SOCS3 (indirect effect)
  SOCS3 -| IRS1/IRS2
  IRS1/IRS2 -> PIK3CA group (PIK3CA, PIK3CB, PIK3CD, PIK3R3, PIK3R2, PIK3R1)
  PIK3CA group -> AKT3/AKT2/AKT1 (indirect effect)
  AKT3/AKT2/AKT1 -| GSK3A/GSK3B (phosphorylation)
  INS -> INSR
  INSR -> IRS1/IRS2
  LEP -> LEPR
  LEPR -> PRKAA1 group (PRKAA1, PRKAA2, PRKAB1, PRKAB2, PRKAG3, PRKAG2, PRKAG1) (indirect effect)
  D-Glucose -> MLX/MLXIP/MLXIPL
  MLX/MLXIP/MLXIPL => PKLR
  NR1H3 --- RXRA
  the complex of NR1H3 + RXRA => SREBF1
  ADIPOQ -> ADIPOR1/ADIPOR2
  ADIPOQ -> PPARA (indirect effect)
  ADIPOR1/ADIPOR2 -> PRKAA1 group (indirect effect)
  PPARA --- RXRA
  Fatty acid -> PPARA; CDC42; RAC1; TNF; ERN1; EIF2AK3 (indirect effect)
  Fatty acid -> FASLG
  TNF -> MAPK9/MAPK8 (indirect effect)
  MAPK9/MAPK8 -> ITCH (phosphorylation)
  ITCH -> CASP8 (indirect effect)
  CASP8 -> BID
  BID -> 132424235 [CYC] (indirect effect)
  132424235 [CYC] -> CASP3; CASP7 (indirect effect)
  RAC1 -> MAP3K11
  MAP3K11 -> MAPK9/MAPK8 (indirect effect)
  MAPK9/MAPK8 -> FOS/JUN
  CDC42 -> MAP3K11
  EIF2AK3 phosphorylates EIF2S1
  EIF2S1 -> ATF4
  ATF4 -> DDIT3
  DDIT3 -> BCL2L11
  BCL2L11 -> BAX
  ERN1 -> TRAF2; XBP1
  XBP1 => CEBPA
  TRAF2 -> MAP3K5; IKBKB
  MAP3K5 -> MAPK9/MAPK8
  IKBKB -> NFKB1/RELA
  NFKB1/RELA => IL1A/IL1B; TNF
  FASLG -> FAS
  FAS -> CASP8 (indirect effect)

Genes
  SDHA (132423706): (RefSeq) succinate dehydrogenase [ubiquinone] flavoprotein subunit, mitochondrial isoform X1 [K00234; EC 1.3.5.1]
  SDHB (132427590): (RefSeq) succinate dehydrogenase [ubiquinone] iron-sulfur subunit, mitochondrial [K00235; EC 1.3.5.1]
  132426147: succinate dehydrogenase (ubiquinone) cytochrome b560 subunit [K00236]
  SDHC (132438794): succinate dehydrogenase (ubiquinone) cytochrome b560 subunit [K00236]
  132417523: succinate dehydrogenase [ubiquinone] cytochrome b small subunit, mitochondrial-like [K00237]
  UQCRFS1 (132416601): (RefSeq) cytochrome b-c1 complex subunit Rieske, mitochondrial [K00411; EC 7.1.1.8]
  CYC1 (132413352): ubiquinol-cytochrome c reductase cytochrome c1 subunit [K00413]
  UQCRC1 (132432266): ubiquinol-cytochrome c reductase core subunit 1 [K00414]
  UQCRC2 (132438064): ubiquinol-cytochrome c reductase core subunit 2 [K00415]
  UQCRH (132431764): ubiquinol-cytochrome c reductase subunit 6 [K00416]
  UQCRQ (132423293): ubiquinol-cytochrome c reductase subunit 8 [K00418]
  UQCR10 (132436527): ubiquinol-cytochrome c reductase subunit 9 [K00419]
  PIK3CA (132424916): (RefSeq) phosphatidylinositol 4,5-bisphosphate 3-kinase catalytic subunit alpha isoform [K00922; EC 2.7.1.153]
  PIK3CB (132425021): (RefSeq) phosphatidylinositol 4,5-bisphosphate 3-kinase catalytic subunit beta isoform [K00922; EC 2.7.1.153]
  PIK3CD (132426919): (RefSeq) phosphatidylinositol 4,5-bisphosphate 3-kinase catalytic subunit delta isoform [K00922; EC 2.7.1.153]
  BAX (132416829): apoptosis regulator BAX [K02159]
  CASP3 (132417611): (RefSeq) caspase-3 isoform X1 [K02187; EC 3.4.22.56]
  COX4I1 (132417113): cytochrome c oxidase subunit 4 [K02263]
  COX4I2 (132438568): cytochrome c oxidase subunit 4 [K02263]
  COX5A (132420823): cytochrome c oxidase subunit 5a [K02264]
  COX5B (132435211): cytochrome c oxidase subunit 5b [K02265]
  COX6A1 (132435935): cytochrome c oxidase subunit 6a [K02266]
  COX6A2 (132438185): cytochrome c oxidase subunit 6a [K02266]
  COX6B1 (132416206): cytochrome c oxidase subunit 6b [K02267]
  COX6B2 (132416598): cytochrome c oxidase subunit 6b [K02267]
  COX6C (132413176): cytochrome c oxidase subunit 6c [K02268]
  COX7A1 (132416191): cytochrome c oxidase subunit 7a [K02270]
  COX7A2L (132434952): cytochrome c oxidase subunit 7a [K02270]
  COX7A2 (132437102): cytochrome c oxidase subunit 7a [K02270]
  COX7B (132418432): cytochrome c oxidase subunit 7b [K02271]
  COX7B2 (132425997): cytochrome c oxidase subunit 7b [K02271]
  COX7C (132423440): cytochrome c oxidase subunit 7c [K02272]
  COX8C (132427861): cytochrome c oxidase subunit 8 [K02273]
  NFKB1 (132425770): nuclear factor NF-kappa-B p105 subunit [K02580]
  PIK3R3 (132420358): phosphoinositide-3-kinase regulatory subunit alpha/beta/delta [K02649]
  PIK3R2 (132422912): phosphoinositide-3-kinase regulatory subunit alpha/beta/delta [K02649]
  PIK3R1 (132423528): phosphoinositide-3-kinase regulatory subunit alpha/beta/delta [K02649]
  GSK3B (132424716): (RefSeq) glycogen synthase kinase-3 beta isoform X1 [K03083; EC 2.7.11.26]
  TNF (132431776): tumor necrosis factor [K03156]
  TNFRSF1A (132433434): tumor necrosis factor receptor superfamily member 1A isoform X1 [K03158]
  TRAF2 (132426910): (RefSeq) TNF receptor-associated factor 2 [K03173; EC 2.3.2.27]
  EIF2S1 (132420188): translation initiation factor 2 subunit 1 [K03237]
  NDUFS1 (132428418): (RefSeq) NADH-ubiquinone oxidoreductase 75 kDa subunit, mitochondrial [K03934; EC 7.1.1.2]
  NDUFS2 (132438715): (RefSeq) NADH dehydrogenase [ubiquinone] iron-sulfur protein 2, mitochondrial [K03935; EC 7.1.1.2]
  NDUFS3 (132429924): (RefSeq) NADH dehydrogenase [ubiquinone] iron-sulfur protein 3, mitochondrial [K03936; EC 7.1.1.2]
  NDUFS4 (132422246): NADH dehydrogenase (ubiquinone) Fe-S protein 4 [K03937]
  NDUFS5 (132430451): NADH dehydrogenase (ubiquinone) Fe-S protein 5 [K03938]
  NDUFS6 (132423694): NADH dehydrogenase (ubiquinone) Fe-S protein 6 [K03939]
  NDUFS7 (132422556): (RefSeq) NADH dehydrogenase [ubiquinone] iron-sulfur protein 7, mitochondrial [K03940; EC 7.1.1.2]
  NDUFS8 (132430137): (RefSeq) NADH dehydrogenase [ubiquinone] iron-sulfur protein 8, mitochondrial isoform X1 [K03941; EC 7.1.1.2]
  NDUFV1 (132430132): (RefSeq) NADH dehydrogenase [ubiquinone] flavoprotein 1, mitochondrial [K03942; EC 7.1.1.2]
  NDUFV2 (132436143): (RefSeq) NADH dehydrogenase [ubiquinone] flavoprotein 2, mitochondrial [K03943; EC 7.1.1.2]
  NDUFV3 (132424531): NADH dehydrogenase (ubiquinone) flavoprotein 3 [K03944]
  NDUFA1 (132418015): NADH dehydrogenase (ubiquinone) 1 alpha subcomplex subunit 1 [K03945]
  NDUFA2 (132423221): NADH dehydrogenase (ubiquinone) 1 alpha subcomplex subunit 2 [K03946]
  NDUFA3 (132415922): NADH dehydrogenase (ubiquinone) 1 alpha subcomplex subunit 3 [K03947]
  COXFA4 (132431016): NADH dehydrogenase (ubiquinone) 1 alpha subcomplex subunit 4 [K03948]
  COXFA4L2 (132433810): NADH dehydrogenase (ubiquinone) 1 alpha subcomplex subunit 4 [K03948]
  NDUFA5 (132431173): NADH dehydrogenase (ubiquinone) 1 alpha subcomplex subunit 5 [K03949]
  NDUFA6 (132434129): NADH dehydrogenase (ubiquinone) 1 alpha subcomplex subunit 6 [K03950]
  NDUFA7 (132422724): NADH dehydrogenase (ubiquinone) 1 alpha subcomplex subunit 7 [K03951]
  NDUFA8 (132427095): NADH dehydrogenase (ubiquinone) 1 alpha subcomplex subunit 8 [K03952]
  NDUFA9 (132433428): NADH dehydrogenase (ubiquinone) 1 alpha subcomplex subunit 9 [K03953]
  NDUFA10 (132428259): NADH dehydrogenase (ubiquinone) 1 alpha subcomplex subunit 10 [K03954]
  NDUFAB1 (132438080): NADH dehydrogenase (ubiquinone) 1 alpha/beta subcomplex 1, acyl-carrier protein [K03955]
  NDUFA11 (132421746): NADH dehydrogenase (ubiquinone) 1 alpha subcomplex subunit 11 [K03956]
  NDUFB2 (132431248): NADH dehydrogenase (ubiquinone) 1 beta subcomplex subunit 2 [K03958]
  NDUFB3 (132428064): NADH dehydrogenase (ubiquinone) 1 beta subcomplex subunit 3 [K03959]
  NDUFB4 (132424721): NADH dehydrogenase (ubiquinone) 1 beta subcomplex subunit 4 [K03960]
  NDUFB5 (132424189): NADH dehydrogenase (ubiquinone) 1 beta subcomplex subunit 5 [K03961]
  NDUFB7 (132421796): NADH dehydrogenase (ubiquinone) 1 beta subcomplex subunit 7 [K03963]
  NDUFB8 (132439697): NADH dehydrogenase (ubiquinone) 1 beta subcomplex subunit 8 [K03964]
  NDUFB9 (132413262): NADH dehydrogenase (ubiquinone) 1 beta subcomplex subunit 9 [K03965]
  NDUFB10 (132438722): NADH dehydrogenase (ubiquinone) 1 beta subcomplex subunit 10 [K03966]
  NDUFC1 (132426172): NADH dehydrogenase (ubiquinone) 1 subunit C1 [K03967]
  NDUFC2 (132429648): NADH dehydrogenase (ubiquinone) 1 subunit C2 [K03968]
  132437396: NADH dehydrogenase (ubiquinone) 1 subunit C2 [K03968]
  ATF4 (132434094): cyclic AMP-dependent transcription factor ATF-4 [K04374]
  FOS (132420103): proto-oncogene protein c-fos [K04379]
  IL1A (132435593): interleukin-1 alpha [K04383]
  FASLG (132423616): tumor necrosis factor ligand superfamily member 6 isoform X1 [K04389]
  FAS (132439821): tumor necrosis factor receptor superfamily member 6 [K04390]
  RAC1 (132438343): Ras-related C3 botulinum toxin substrate 1 [K04392]
  CDC42 (132428201): (RefSeq) cell division control protein 42 homolog isoform X1 [K04393]
  CASP7 (132439593): (RefSeq) caspase-7 [K04397; EC 3.4.22.60]
  CASP8 (132428440): (RefSeq) caspase-8 isoform X1 [K04398; EC 3.4.22.61]
  MAP3K11 (132430075): (RefSeq) mitogen-activated protein kinase kinase kinase 11 [K04419; EC 2.7.11.25]
  MAP3K5 (132436900): (RefSeq) mitogen-activated protein kinase kinase kinase 5 isoform X1 [K04426; EC 2.7.11.25]
  MAPK9 (132423002): (RefSeq) mitogen-activated protein kinase 9 isoform X1 [K04440; EC 2.7.11.24]
  MAPK8 (132439873): (RefSeq) mitogen-activated protein kinase 8 isoform X1 [K04440; EC 2.7.11.24]
  MAPK13 (132432049): (RefSeq) mitogen-activated protein kinase 13 isoform X1 [K04441; EC 2.7.11.24]
  MAPK14 (132432051): (RefSeq) mitogen-activated protein kinase 14 isoform X1 [K04441; EC 2.7.11.24]
  MAPK12 (132434173): (RefSeq) mitogen-activated protein kinase 12 isoform X1 [K04441; EC 2.7.11.24]
  MAPK11 (132434174): (RefSeq) mitogen-activated protein kinase 11 isoform X1 [K04441; EC 2.7.11.24]
  JUN (132432422): transcription factor AP-1 [K04448]
  DDIT3 (132433816): DNA damage-inducible transcript 3 [K04452]
  AKT3 (132414392): (RefSeq) RAC-gamma serine/threonine-protein kinase isoform X1 [K04456; EC 2.7.11.1]
  AKT2 (132416502): (RefSeq) RAC-beta serine/threonine-protein kinase [K04456; EC 2.7.11.1]
  AKT1 (132419946): (RefSeq) RAC-alpha serine/threonine-protein kinase isoform X1 [K04456; EC 2.7.11.1]
  IL1B (132435596): interleukin-1 beta isoform X1 [K04519]
  INS (132430174): insulin [K04526]
  INSR (132422701): (RefSeq) insulin receptor isoform X1 [K04527; EC 2.7.10.1]
  SOCS3 (132414834): suppressor of cytokine signaling 3 [K04696]
  BID (132433392): BH3 interacting domain death agonist [K04726]
  RELA (132430078): transcription factor p65 [K04735]
  IL6R (132437425): interleukin-6 receptor subunit alpha isoform X1 [K05055]
  LEPR (132432646): leptin receptor isoform X1 [K05062]
  IL6 (132430623): interleukin-6 isoform X1 [K05405]
  LEP (132430747): leptin [K05424]
  ITCH (132437608): (RefSeq) E3 ubiquitin-protein ligase Itchy homolog isoform X1 [K05632; EC 2.3.2.26]
  IRS2 (132413700): insulin receptor substrate 2 [K07187]
  SREBF1 (132414979): sterol regulatory element-binding transcription factor 1 [K07197]
  PRKAA1 (132423612): (RefSeq) 5'-AMP-activated protein kinase catalytic subunit alpha-1 isoform X1 [K07198; EC 2.7.11.31]
  PRKAA2 (132432404): (RefSeq) 5'-AMP-activated protein kinase catalytic subunit alpha-2 isoform X1 [K07198; EC 2.7.11.31]
  PRKAB1 (132435888): 5'-AMP-activated protein kinase, regulatory beta subunit [K07199]
  PRKAB2 (132436023): 5'-AMP-activated protein kinase, regulatory beta subunit [K07199]
  PRKAG3 (132428006): 5'-AMP-activated protein kinase, regulatory gamma subunit [K07200]
  PRKAG2 (132431316): 5'-AMP-activated protein kinase, regulatory gamma subunit [K07200]
  PRKAG1 (132433645): 5'-AMP-activated protein kinase, regulatory gamma subunit [K07200]
  IKBKB (132417621): (RefSeq) inhibitor of nuclear factor kappa-B kinase subunit beta isoform X1 [K07209; EC 2.7.11.10]
  PPARA (132434154): peroxisome proliferator-activated receptor alpha [K07294]
  ADIPOQ (132424158): adiponectin [K07296]
  ADIPOR1 (132415979): adiponectin receptor [K07297]
  ADIPOR2 (132433399): adiponectin receptor [K07297]
  CYP2E1 (132439501): cytochrome P450 family 2 subfamily E1 [K07415; EC 1.14.14.-]
  RXRA (132426962): retinoid X receptor alpha [K08524]
  PPARG (132432523): peroxisome proliferator-activated receptor gamma [K08530]
  NR1H3 (132429916): liver X receptor alpha [K08536]
  132424235: cytochrome c-like [K08738]
  GSK3A (132416743): (RefSeq) glycogen synthase kinase-3 alpha [K08822; EC 2.7.11.26]
  ERN1 (132414283): (RefSeq) serine/threonine-protein kinase/endoribonuclease IRE1 [K08852; EC 2.7.11.1, 3.1.26.-]
  EIF2AK3 (132435252): (RefSeq) eukaryotic translation initiation factor 2-alpha kinase 3 [K08860; EC 2.7.11.1]
  XBP1 (132435978): X box-binding protein 1 [K09027]
  CEBPA (132417171): CCAAT/enhancer binding protein (C/EBP), alpha [K09055]
  MLX (132414791): MAX-like protein X [K09113]
  MLXIP (132435853): MAX-like protein X [K09113]
  MLXIPL (132438234): MAX-like protein X [K09113]
  CXCL8 (132425411): interleukin-8 [K10030]
  NDUFB11 (132418551): NADH dehydrogenase (ubiquinone) 1 beta subcomplex subunit 11 [K11351]
  NDUFA12 (132433953): NADH dehydrogenase (ubiquinone) 1 alpha subcomplex subunit 12 [K11352]
  NDUFA13 (132422877): NADH dehydrogenase (ubiquinone) 1 alpha subcomplex subunit 13 [K11353]
  PKLR (132437772): (RefSeq) pyruvate kinase PKLR isoform X1 [K12406; EC 2.7.1.40]
  TGFB1 (132416473): transforming growth factor beta-1 proprotein isoform X1 [K13375]
  IRS1 (132428330): insulin receptor substrate 1 [K16172]
  BCL2L11 (132435235): Bcl-2-like protein 11 [K16341]
